Organism: Pseudomonas mucidolens. Proteins placed by automatic annotation (unreviewed entries).

Member: apolipoprotein N-acyltransferase (EC 2.3.1.269). Genes: lnt (SAMN05216202_5438, A0A1H2P5A1)
  N-terminal S-1,2-diacyl-sn-glyceryl-L-cysteinyl-[lipoprotein] + a glycerophospholipid = N-acyl-S-1,2-diacyl-sn-glyceryl-L-cysteinyl-[lipoprotein] + a 2-acyl-sn-glycero-3-phospholipid + H(+) [RHEA:48228]

Pathway: lipoprotein biosynthesis (N-acyl transfer) (protein modification) in Pseudomonas mucidolens.
